A KEGG organism pathway
Organism: Sinorhizobium mexicanum (Prokaryotes > Bacteria > Alphaproteobacteria > Sinorhizobium)
Projected from a reference pathway through KEGG orthologs, so not all of it need apply to this organism.

## Reactions
Homogentisate => 4-Maleylacetoacetate. Homogentisate + Oxygen <=> 4-Maleylacetoacetate (R02519, EC 1.13.11.5). Catalysed by homogentisate 1,2-dioxygenase: hmgA (FKV68_18510).
4-Maleylacetoacetate <=> 4-Fumarylacetoacetate (R03181, EC 5.2.1.2). Catalysed by maleylacetoacetate isomerase: maiA (FKV68_18500).
4-Fumarylacetoacetate => Fumarate + Acetoacetate. Acetoacetate + Fumarate <=> 4-Fumarylacetoacetate + H2O (R01364, EC 3.7.1.2). Catalysed by fumarylacetoacetate (FAA) hydrolase: FKV68_18505.
Acrylic acid => Propenoyl-CoA. Acetyl-CoA + Acrylic acid <=> Acetate + Propenoyl-CoA (R05509, EC 2.8.3.12). Catalysed by glutaconate CoA-transferase, subunit A: FKV68_26350; glutaconate CoA-transferase, subunit B: FKV68_26345.
Lactoyl-CoA => (S)-Lactate. Lactoyl-CoA + Acetate <=> (S)-Lactate + Acetyl-CoA (R05508, EC 2.8.3.1). Catalysed by propionate CoA-transferase: FKV68_20350.
Acrylamide => Acrylic acid. Acrylic acid + Ammonia <=> Acrylamide + H2O (R05551, EC 3.5.1.4). Catalysed by amidase: FKV68_08480, FKV68_08790.
3-Vinylcatechol => 2-Hydroxy-6-oxoocta-2,4,7-trienoate. 3-Vinylcatechol + Oxygen <=> 2-Hydroxy-6-oxoocta-2,4,7-trienoate (R05404, EC 1.13.11.2). Catalysed by catechol 2,3-dioxygenase: FKV68_05405.
2-Phenylacetamide => Phenylacetic acid. 2-Phenylacetamide + H2O <=> Phenylacetic acid + Ammonia (R02540, EC 3.5.1.4). Catalysed by amidase: FKV68_08480, FKV68_08790.
Phenylacetonitrile => Phenylacetic acid. Phenylacetonitrile + 2 H2O <=> Phenylacetic acid + Ammonia (R07855, EC 3.5.5.1). Catalysed by nitrilase: FKV68_28560, FKV68_28790.

## Compounds on the reference map, across all species
Fumarate; Acetoacetate; (S)-Lactate; Acrylic acid; Homogentisate; 2-Hydroxy-2,4-pentadienoate; Phenylacetaldehyde; Lactoyl-CoA; Propenoyl-CoA; 4-Maleylacetoacetate; 4-Fumarylacetoacetate; Acrylamide; Acrylonitrile; 2-Phenylacetamide; 3-Hydroxyphenylacetate; 2-Hydroxyphenylacetate; Styrene; Styrene-cis-2,3-dihydrodiol; 3-Vinylcatechol; Phenylacetic acid; 2-Hydroxy-6-oxoocta-2,4,7-trienoate; Phenylacetonitrile; (Z)-Phenylacetaldehyde oxime; (S)-2-Phenyloxirane

The pathway described above: Styrene degradation - Sinorhizobium mexicanum
KEGG pathway emx00643
Class: Metabolism > Xenobiotics biodegradation and metabolism

## Related pathways
Citrate cycle (TCA cycle); Phenylalanine metabolism; Benzoate degradation; Pyruvate metabolism; Propanoate metabolism
